Unassigned in Psychrobacter glaciei
Subsystem of Psychrobacter_glaciei_A27_bc71_testmultiplegenomes (TheMEMOLab/SalmonMicrobialGenomeAtlas_SMGA), a genome-scale metabolic model of Psychrobacter glaciei. It holds 3 reactions and 4 genes.

1. Propinol Adenylate:Coa Ligase (AMP-Forming) Ec:6.2.1.17 Ec:6.2.1.1
   Propinol adenylate + Coenzyme A <=> AMP + proton + Propanoyl-CoA  (cytosol)
   Genes: Psychrobacter_glaciei_A27_bc71__testmultiplegenomes.RAST.CDS.445 or Psychrobacter_glaciei_A27_bc71__testmultiplegenomes.RAST.CDS.446

2. Isocitrate:NADP+ Oxidoreductase (Decarboxylating) Ec:1.1.1.42
   Isocitrate + Nicotinamide adenine dinucleotide phosphate <=> oxalatosuccinate(3-) + proton + Nicotinamide adenine dinucleotide phosphate - reduced  (cytosol)
   Genes: Psychrobacter_glaciei_A27_bc71__testmultiplegenomes.RAST.CDS.581 or Psychrobacter_glaciei_A27_bc71__testmultiplegenomes.RAST.CDS.582

3. Oxalosuccinate:NADP+ Oxidoreductase (Decarboxylating) Ec:1.1.1.42
   oxalatosuccinate(3-) + proton => 2-Oxoglutarate + Carbon dioxide  (cytosol)
   Genes: Psychrobacter_glaciei_A27_bc71__testmultiplegenomes.RAST.CDS.581 or Psychrobacter_glaciei_A27_bc71__testmultiplegenomes.RAST.CDS.582